Organism: Anthoceros agrestis
Source: MapMan bin assignment (PLAZA 5.0)

Genes assigned to this bin (4):
AagrBONN_evm.TU.Sc2ySwM_344.5552 AagrBONN_evm.TU.Sc2ySwM_368.1728 AagrBONN_evm.TU.Sc2ySwM_152.2 AagrBONN_evm.TU.Sc2ySwM_368.1842

MapMan bin: Amino acid metabolism > biosynthesis > aspartate family > aspartate-derived amino acids > lysine > hydroxy-tetrahydrodihydrodipicolinate reductase
Identifier: 4.1.2.2.3.2
Parent bin: Amino acid metabolism > biosynthesis > aspartate family > aspartate-derived amino acids > lysine
